Organism: Aquilegia oxysepala
Source: MapMan bin assignment (PLAZA 5.0)

Genes assigned to this bin (1):
- Aqoxy6G01317

MapMan bin: Nutrient uptake > nitrogen assimilation > nitrate assimilation > nitrite reductase
Identifier: 25.1.3.2
Parent bin: Nutrient uptake > nitrogen assimilation > nitrate assimilation
